Xylene degradation - Microbacterium esteraromaticum
KEGG pathway mest00622
Organism: Microbacterium esteraromaticum (Prokaryotes > Bacteria > Actinomycetota > Microbacterium)
The steps and any description are KEGG's general ones. This genome's genes are matched to them by orthology.
Class: Metabolism > Xenobiotics biodegradation and metabolism

[Reactions]
  4-Methylcatechol => 2-Hydroxy-5-methyl-cis,cis-muconic semialdehyde. 4-Methylcatechol + Oxygen <=> 2-Hydroxy-5-methyl-cis,cis-muconic semialdehyde (R05295, EC 1.13.11.2). Catalysed by catechol 2,3-dioxygenase: PTQ19_14995.
  2,3-Dihydroxytoluene => 2-Hydroxy-6-keto-2,4-heptadienoate. 2,3-Dihydroxytoluene + Oxygen <=> 2-Hydroxy-6-keto-2,4-heptadienoate (R04089, EC 1.13.11.2). Catalysed by catechol 2,3-dioxygenase: PTQ19_14995.
